EMBL GEMs Burkholderia ubonensis MSMB22: Butanoate metabolism
Organism: Burkholderia ubonensis MSMB22
3 reactions and 3 genes.
The model file names no subsystems; reactions are grouped by the subsystem or pathway that their identifiers have in BiGG, VMH, KEGG or MetaCyc, so a group may be only a fragment of its pathway.

reaction | equation | compartment | EC | gene rule | PMID
ACTD: Acetoin dehydrogenase | NAD+ + R Acetoin → H+ + NADH + Diacetyl | cytosol | 1.1.1.303 | WP_042586187.1 | -
ACTDa: Acetoin dehydrogenase | NADP+ + R Acetoin → H+ + NADPH + Diacetyl | cytosol | - | WP_042586187.1 | -
HCO3E: HCO3 equilibration reaction | CO2 + H2O ⇌ H+ + Bicarbonate | cytosol | 4.2.1.1 | WP_042586441.1 or WP_045567416.1 (can also be spontaneous) | -